Peptide metabolism in Flavobacterium sp. S1
Subsystem of Flavobacterium_sp_S1_bc01_testmultiplegenomes (TheMEMOLab/SalmonMicrobialGenomeAtlas_SMGA), a genome-scale metabolic model of Flavobacterium sp. S1. It holds 18 reactions and 2 genes.

1. Hydrolysis of L-alanyl-L-aspartate (ALAASP1c)
   L-alanyl-L-aspartate + H2O <-> L-alanine + L-aspartate  (cytosol)
   Genes: Flavobacterium_sp._S1_bc01__testmultiplegenomes.RAST.CDS.2045 or Flavobacterium_sp._S1_bc01__testmultiplegenomes.RAST.CDS.3320

2. Hydrolysis of L-alanyl-L-glutamine (ALAGLN1c)
   L-alanyl-L-glutamine + H2O <-> L-alanine + L-glutamine  (cytosol)
   Genes: Flavobacterium_sp._S1_bc01__testmultiplegenomes.RAST.CDS.2045 or Flavobacterium_sp._S1_bc01__testmultiplegenomes.RAST.CDS.3320

3. Hydrolysis of L-alanyl-L-glutamate (ALAGLU1c)
   L-alanyl-L-glutamate + H2O <-> L-alanine + L-glutamate  (cytosol)
   Genes: Flavobacterium_sp._S1_bc01__testmultiplegenomes.RAST.CDS.2045 or Flavobacterium_sp._S1_bc01__testmultiplegenomes.RAST.CDS.3320

4. Hydrolysis of L-alanylglycine (ALAGLY1c)
   L-alanylglycine + H2O <-> L-alanine + Glycine  (cytosol)
   Genes: Flavobacterium_sp._S1_bc01__testmultiplegenomes.RAST.CDS.2045 or Flavobacterium_sp._S1_bc01__testmultiplegenomes.RAST.CDS.3320

5. Hydrolysis of L-alanyl-L-histidine (ALAHIS1c)
   L-alanyl-L-histidine + H2O <-> L-alanine + L-histidine  (cytosol)
   Genes: Flavobacterium_sp._S1_bc01__testmultiplegenomes.RAST.CDS.2045 or Flavobacterium_sp._S1_bc01__testmultiplegenomes.RAST.CDS.3320

6. Hydrolysis of L-alanyl-L-leucine (ALALEU1c)
   L-alanyl-L-leucine + H2O <-> L-alanine + L-leucine  (cytosol)
   Genes: Flavobacterium_sp._S1_bc01__testmultiplegenomes.RAST.CDS.2045 or Flavobacterium_sp._S1_bc01__testmultiplegenomes.RAST.CDS.3320

7. Hydrolysis of L-alanyl-L-threonine (ALATHR1c)
   L-alanyl-L-threonine + H2O <-> L-alanine + L-threonine  (cytosol)
   Genes: Flavobacterium_sp._S1_bc01__testmultiplegenomes.RAST.CDS.2045 or Flavobacterium_sp._S1_bc01__testmultiplegenomes.RAST.CDS.3320

8. Hydrolysis of L-methionyl-L-alanine (METALA1c)
   H2O + L-methionyl-L-alanine <-> L-alanine + L-methionine  (cytosol)
   Genes: Flavobacterium_sp._S1_bc01__testmultiplegenomes.RAST.CDS.2045 or Flavobacterium_sp._S1_bc01__testmultiplegenomes.RAST.CDS.3320

9. Hydrolysis of Glycyl-L-methionine (GLYMET1c)
   Glycyl-L-methionine + H2O <-> Glycine + L-methionine  (cytosol)
   Genes: Flavobacterium_sp._S1_bc01__testmultiplegenomes.RAST.CDS.2045 or Flavobacterium_sp._S1_bc01__testmultiplegenomes.RAST.CDS.3320

10. Hydrolysis of Glycyl-L-asparagine (GLYASN1c)
   Glycyl-L-asparagine + H2O <-> L-asparagine + Glycine  (cytosol)
   Genes: Flavobacterium_sp._S1_bc01__testmultiplegenomes.RAST.CDS.2045 or Flavobacterium_sp._S1_bc01__testmultiplegenomes.RAST.CDS.3320

11. Hydrolysis of Glycyl-L-aspartate (GLYASP1c)
   Glycyl-L-aspartate + H2O <-> L-aspartate + Glycine  (cytosol)
   Genes: Flavobacterium_sp._S1_bc01__testmultiplegenomes.RAST.CDS.2045 or Flavobacterium_sp._S1_bc01__testmultiplegenomes.RAST.CDS.3320

12. Hydrolysis of Glycyl-L-glutamine (GLYGLN1c)
   Glycyl-L-glutamine + H2O <-> L-glutamine + Glycine  (cytosol)
   Genes: Flavobacterium_sp._S1_bc01__testmultiplegenomes.RAST.CDS.2045 or Flavobacterium_sp._S1_bc01__testmultiplegenomes.RAST.CDS.3320

13. Hydrolysis of Glycyl-L-glutamate (GLYGLU1c)
   Glycyl-L-glutamate + H2O <-> L-glutamate + Glycine  (cytosol)
   Genes: Flavobacterium_sp._S1_bc01__testmultiplegenomes.RAST.CDS.2045 or Flavobacterium_sp._S1_bc01__testmultiplegenomes.RAST.CDS.3320

14. Hydrolysis of Glycylleucine (GLYLEUHYDROc), EC 3.4.11.2
   Glycylleucine + H2O <-> Glycine + L-leucine  (cytosol)
   Genes: Flavobacterium_sp._S1_bc01__testmultiplegenomes.RAST.CDS.2045 or Flavobacterium_sp._S1_bc01__testmultiplegenomes.RAST.CDS.3320

15. Hydrolysis of Glycylphenylalanine (GLYPHEHYc), EC 3.4.11.2, 3.4.13
   Glycylphenylalanine + H2O <-> Glycine + L-phenylalanine  (cytosol)
   Genes: Flavobacterium_sp._S1_bc01__testmultiplegenomes.RAST.CDS.2045 or Flavobacterium_sp._S1_bc01__testmultiplegenomes.RAST.CDS.3320

16. Hydrolysis of Prolylglycine (GLYPROPRO1c), EC 3.4.13.18
   Glycylproline + H2O <-> Glycine + L-proline  (cytosol)
   Genes: Flavobacterium_sp._S1_bc01__testmultiplegenomes.RAST.CDS.2045 or Flavobacterium_sp._S1_bc01__testmultiplegenomes.RAST.CDS.3320

17. Hydrolysis of Glycyl-L-tyrosine (GLYTYR1c)
   Glycyl-L-tyrosine + H2O <-> Glycine + L-tyrosine  (cytosol)
   Genes: Flavobacterium_sp._S1_bc01__testmultiplegenomes.RAST.CDS.2045 or Flavobacterium_sp._S1_bc01__testmultiplegenomes.RAST.CDS.3320

18. Gly-Cys aminopeptidase (AMPTASEGC)
   Gly-Cys + H2O -> L-cysteine + Glycine  (cytosol)
   Genes: Flavobacterium_sp._S1_bc01__testmultiplegenomes.RAST.CDS.2045 or Flavobacterium_sp._S1_bc01__testmultiplegenomes.RAST.CDS.3320

Genes: Flavobacterium_sp._S1_bc01__testmultiplegenomes.RAST.CDS.2045, Flavobacterium_sp._S1_bc01__testmultiplegenomes.RAST.CDS.3320